A KEGG organism pathway
Organism: Cebidichthys violaceus (monkeyface prickleback) (Eukaryotes > Animals > Fishes > other Teleostei)
Derived from the reference map by orthology, which does not show that the pathway is active here.

[Reaction sequence 1]
(1) Lactosylceramide => Lc3Cer. UDP-N-acetyl-D-glucosamine + Lactosylceramide <=> UDP + Lc3Cer (R05971, EC 2.4.1.206). Catalysed by beta-1,3-N-acetylglucosaminyltransferase 5: b3gnt5b (137866180), 137870455.
(2) Lc3Cer => Lc4Cer. UDP-D-galactose + Lc3Cer <=> UDP + Lc4Cer (R06006, EC 2.4.1.86). Catalysed by beta-1,3-galactosyltransferase 1: 137879004, b3galt1b (137890797); beta-1,3-galactosyltransferase 2: 137866659, 137866660, b3galt8 (137867558), 137875841, 137882214, b3galt2 (137883573), 137892482.

[Further reactions]
- Lc3Cer => Paragloboside. UDP-D-galactose + Lc3Cer <=> UDP + Paragloboside (R05977, EC 2.4.1.275, 2.4.1.-). Catalysed by beta-1,4-galactosyltransferase 1: 137871617, 137875085; beta-1,4-galactosyltransferase 2: b4galt2 (137892470); beta-1,4-galactosyltransferase 3: b4galt3 (137889497), si:dkey-199f5.8 (137891670); beta-1,4-galactosyltransferase 4: b4galt4 (137876318).
- Lc4Cer => 3'-isoLM1. CMP-N-acetylneuraminate + Lc4Cer <=> CMP + 3'-isoLM1 (R06153, EC 2.4.3.6). Catalysed by N-acetyllactosaminide alpha-2,3-sialyltransferase (sialyltransferase 6): st3gal3a (137870478); beta-galactoside alpha-2,3-sialyltransferase (sialyltransferase 4C): st3gal4 (137870292).
- Paragloboside => nLc5Cer. UDP-N-acetyl-D-glucosamine + Paragloboside <=> UDP + nLc5Cer (R05975, EC 2.4.1.149). Catalysed by N-acetyllactosaminide beta-1,3-N-acetylglucosaminyltransferase: si:dkey-175m17.6 (137869474), 137873372, si:dkey-160o24.3 (137875820), b3gnt2a (137884886); beta-1,3-N-acetylglucosaminyltransferase 3: 137870356, 137877389, 137890726.
- nLc5Cer => nLc6Cer. UDP-D-galactose + nLc5Cer <=> UDP + nLc6Cer (R06033, EC 2.4.1.-). Catalysed by beta-1,4-galactosyltransferase 1: 137871617, 137875085; beta-1,4-galactosyltransferase 3: b4galt3, si:dkey-199f5.8; beta-1,4-galactosyltransferase 4: b4galt4.
- nLc6Cer => nLc7Cer. UDP-N-acetyl-D-glucosamine + nLc6Cer <=> UDP + nLc7Cer (R05974, EC 2.4.1.149). Catalysed by N-acetyllactosaminide beta-1,3-N-acetylglucosaminyltransferase: si:dkey-175m17.6, 137873372, si:dkey-160o24.3, b3gnt2a; beta-1,3-N-acetylglucosaminyltransferase 3: 137870356, 137877389, 137890726.
- VI2Fuc-nLc6 => (Gal)3 (Glc)1 (GlcNAc)2 (LFuc)2 (Cer)1. GDP-L-fucose + VI2Fuc-nLc6 <=> GDP + G00081 (R06076, EC 2.4.1.152). Catalysed by 4-galactosyl-N-acetylglucosaminide 3-alpha-L-fucosyltransferase: 137866523, 137877052, fut9a (137877802), 137881278.
- (Gal)3 (Glc)1 (GlcNAc)2 (LFuc)2 (Cer)1 => Trifucosyl Lewis y. GDP-L-fucose + G00081 <=> GDP + Trifucosyl Lewis y (R06227, EC 2.4.1.152). Catalysed by 4-galactosyl-N-acetylglucosaminide 3-alpha-L-fucosyltransferase: 137866523, 137877052, fut9a, 137881278.
- nLc6Cer => V3Fuc-nLc6Cer. GDP-L-fucose + nLc6Cer <=> GDP + V3Fuc-nLc6Cer (R06038, EC 2.4.1.152). Catalysed by 4-galactosyl-N-acetylglucosaminide 3-alpha-L-fucosyltransferase: 137866523, 137877052, fut9a, 137881278.
- V3Fuc-nLc6Cer => V3Fuc,III3Fuc-nLc6Cer. GDP-L-fucose + V3Fuc-nLc6Cer <=> GDP + V3Fuc,III3Fuc-nLc6Cer (R06221, EC 2.4.1.152). Catalysed by 4-galactosyl-N-acetylglucosaminide 3-alpha-L-fucosyltransferase: 137866523, 137877052, fut9a, 137881278.
- nLc6Cer => III3Fuc-nLc6Cer. GDP-L-fucose + nLc6Cer <=> GDP + III3Fuc-nLc6Cer (R06230, EC 2.4.1.152). Catalysed by 4-galactosyl-N-acetylglucosaminide 3-alpha-L-fucosyltransferase: 137866523, 137877052, fut9a, 137881278.
- IV2Fuc-nLc4Cer => III3,IV2Fuc-nLc4Cer. GDP-L-fucose + IV2Fuc-nLc4Cer <=> GDP + III3,IV2Fuc-nLc4Cer (R06095, EC 2.4.1.152). Catalysed by 4-galactosyl-N-acetylglucosaminide 3-alpha-L-fucosyltransferase: 137866523, 137877052, fut9a, 137881278.
- Paragloboside => III3Fuc-nLc4Cer. GDP-L-fucose + Paragloboside <=> GDP + III3Fuc-nLc4Cer (R06025, EC 2.4.1.152). Catalysed by 4-galactosyl-N-acetylglucosaminide 3-alpha-L-fucosyltransferase: 137866523, 137877052, fut9a, 137881278.
- Sialyl-3-paragloboside => 3',8'-LD1. CMP-N-acetylneuraminate + Sialyl-3-paragloboside <=> CMP + 3',8'-LD1 (R06032, EC 2.4.3.8). Catalysed by alpha-N-acetylneuraminate alpha-2,8-sialyltransferase (sialyltransferase 8A): st8sia1 (137880146).
- Sialyl-3-paragloboside => IV3NeuAc,III3Fuc-nLc4Cer. GDP-L-fucose + Sialyl-3-paragloboside <=> GDP + IV3NeuAc,III3Fuc-nLc4Cer (R06075, EC 2.4.1.-). Catalysed by galactoside alpha-1,3-fucosyltransferase 7: zmp:0000001132 (137867328), fut7 (137868613).
- nLc8Cer => (Gal)4 (Glc)1 (GlcNAc)3 (LFuc)1 (Cer)1. GDP-L-fucose + nLc8Cer <=> GDP + G00084 (R06039, EC 2.4.1.152). Catalysed by 4-galactosyl-N-acetylglucosaminide 3-alpha-L-fucosyltransferase: 137866523, 137877052, fut9a, 137881278.
- (Gal)4 (Glc)1 (GlcNAc)3 (LFuc)1 (Cer)1 => (Gal)4 (Glc)1 (GlcNAc)3 (LFuc)2 (Cer)1. GDP-L-fucose + G00084 <=> GDP + G00085 (R06222, EC 2.4.1.152). Catalysed by 4-galactosyl-N-acetylglucosaminide 3-alpha-L-fucosyltransferase: 137866523, 137877052, fut9a, 137881278.
- (Gal)4 (Glc)1 (GlcNAc)3 (LFuc)2 (Cer)1 => (Gal)4 (Glc)1 (GlcNAc)3 (LFuc)3 (Cer)1. GDP-L-fucose + G00085 <=> GDP + G00086 (R06224, EC 2.4.1.152). Catalysed by 4-galactosyl-N-acetylglucosaminide 3-alpha-L-fucosyltransferase: 137866523, 137877052, fut9a, 137881278.

The pathway described above: Glycosphingolipid biosynthesis - lacto and neolacto series - Cebidichthys violaceus (monkeyface prickleback)
KEGG pathway cve00601
Class: Metabolism > Glycan biosynthesis and metabolism

[Modules complete in this genome]
- Glycosphingolipid biosynthesis, lacto-series, LacCer => Lc4Cer (M00070)
- Glycosphingolipid biosynthesis, neolacto-series, LacCer => nLc4Cer (M00071)
